AMP biosynthesis via salvage pathway in Candidatus Galacturonatibacter soehngenii

Class: Purine metabolism. Proteins placed by automatic annotation (unreviewed entries).

Sub-pathway: AMP from ADP
Step 1 of 1: adenylate kinase (EC 2.7.4.3). Genes: adk (F7O84_18315, A0A7V7UAP8)
  AMP + ATP = 2 ADP [RHEA:12973]

Sub-pathway: AMP from adenine
Step 1 of 1: adenine phosphoribosyltransferase (EC 2.4.2.7). Genes: apt (F7O84_02775, A0A7V7QLI8)
  AMP + diphosphate = 5-phospho-alpha-D-ribose 1-diphosphate + adenine [RHEA:16609]
